EMBL GEMs Porphyrobacter mercurialis Coronado: PHAs Metabolism
Organism: Porphyrobacter mercurialis Coronado
20 reactions and 2 genes.
The model file names no subsystems; reactions are grouped by the subsystem or pathway that their identifiers have in BiGG, VMH, KEGG or MetaCyc, so a group may be only a fragment of its pathway.

1. 3 Hydroxyacyl ACPCoA Transacylase
   (R)-3-Hydroxydecanoyl-[acyl-carrier protein] + Coenzyme A <-> Acyl carrier protein + (R)-Hydroxydecanoyl-CoA  (cytosol)

2. 3 Hydroxyacyl ACPCoA Transacylase
   (R)-3-Hydroxydodecanoyl-[acyl-carrier protein] + Coenzyme A <-> Acyl carrier protein + (R)-3-Hydroxydodecanoyl-CoA  (cytosol)

3. 3 Hydroxyacyl ACPCoA Transacylase
   (R)-3-Hydroxytetradecanoyl-[acyl-carrier protein] + Coenzyme A <-> Acyl carrier protein + (R)-3-hydroxytetradecanoyl-coa  (cytosol)

4. PHAPC140
   (R)-3-hydroxytetradecanoyl-coa + Medium-chain length Polyhydroxyalkanoate growing. -> Coenzyme A + C14:0-Medium-chain length Polyhydroxyalkanoate.  (cytosol)
   Genes: WP_081996264.1

5. DPHAPC140
   Coenzyme A + C14:0-Medium-chain length Polyhydroxyalkanoate. -> (R)-3-hydroxytetradecanoyl-coa + Medium-chain length Polyhydroxyalkanoate growing.  (cytosol)

6. 3R  3 Hydroxyacyl CoANADP oxidoreductase, EC 1.1.1.36
   3-Oxotetradecanoyl-CoA + H+ + Nicotinamide adenine dinucleotide phosphate - reduced <-> Nicotinamide adenine dinucleotide phosphate + (R)-3-hydroxytetradecanoyl-coa  (cytosol)
   Genes: WP_039097302.1

7. PHAPC100
   (R)-Hydroxydecanoyl-CoA + Medium-chain length Polyhydroxyalkanoate growing. -> Coenzyme A + C10:0-Medium-chain length Polyhydroxyalkanoate.  (cytosol)
   Genes: WP_081996264.1

8. DPHAPC100
   Coenzyme A + C10:0-Medium-chain length Polyhydroxyalkanoate. -> (R)-Hydroxydecanoyl-CoA + Medium-chain length Polyhydroxyalkanoate growing.  (cytosol)

9. 3R  3 Hydroxyacyl CoANADP oxidoreductase, EC 1.1.1.36
   3-Oxodecanoyl-CoA + H+ + Nicotinamide adenine dinucleotide phosphate - reduced <-> Nicotinamide adenine dinucleotide phosphate + (R)-Hydroxydecanoyl-CoA  (cytosol)
   Genes: WP_039097302.1

10. PHAPC120
   (R)-3-Hydroxydodecanoyl-CoA + Medium-chain length Polyhydroxyalkanoate growing. -> Coenzyme A + C12:0-Medium-chain length Polyhydroxyalkanoate.  (cytosol)
   Genes: WP_081996264.1

11. DPHAPC120
   Coenzyme A + C12:0-Medium-chain length Polyhydroxyalkanoate. -> (R)-3-Hydroxydodecanoyl-CoA + Medium-chain length Polyhydroxyalkanoate growing.  (cytosol)

12. R  Hydroxyacyl CoANADP oxidoreductase
   3-Oxododecanoyl-CoA + H+ + Nicotinamide adenine dinucleotide phosphate - reduced <-> Nicotinamide adenine dinucleotide phosphate + (R)-3-Hydroxydodecanoyl-CoA  (cytosol)
   Genes: WP_039097302.1

13. PHAPC121
   (R)-Hydroxydodecanoyl-5-en-CoA + Medium-chain length Polyhydroxyalkanoate growing. -> Coenzyme A + C12:1-Medium-chain length Polyhydroxyalkanoate.  (cytosol)
   Genes: WP_081996264.1

14. DPHAPC121
   Coenzyme A + C12:1-Medium-chain length Polyhydroxyalkanoate. -> (R)-Hydroxydodecanoyl-5-en-CoA + Medium-chain length Polyhydroxyalkanoate growing.  (cytosol)

15. PHAPC141
   (R)-3-hydroxy-cis-myristol-7-eoyl-CoA + Medium-chain length Polyhydroxyalkanoate growing. -> Coenzyme A + C14:1-Medium-chain length Polyhydroxyalkanoate.  (cytosol)
   Genes: WP_081996264.1

16. DPHAPC141
   Coenzyme A + C14:1-Medium-chain length Polyhydroxyalkanoate. -> (R)-3-hydroxy-cis-myristol-7-eoyl-CoA + Medium-chain length Polyhydroxyalkanoate growing.  (cytosol)

17. PHAPC60
   (R)-Hydroxyhexanoyl-CoA + Medium-chain length Polyhydroxyalkanoate growing. -> Coenzyme A + C6:0-Medium-chain length Polyhydroxyalkanoate  (cytosol)
   Genes: WP_081996264.1

18. DPHAPC60
   Coenzyme A + C6:0-Medium-chain length Polyhydroxyalkanoate -> (R)-Hydroxyhexanoyl-CoA + Medium-chain length Polyhydroxyalkanoate growing.  (cytosol)

19. PHAPC80
   (R)-Hydroxyoctanoyl-CoA + Medium-chain length Polyhydroxyalkanoate growing. -> Coenzyme A + C8:0-Medium-chain length Polyhydroxyalkanoate.  (cytosol)
   Genes: WP_081996264.1

20. DPHAPC80
   Coenzyme A + C8:0-Medium-chain length Polyhydroxyalkanoate. -> (R)-Hydroxyoctanoyl-CoA + Medium-chain length Polyhydroxyalkanoate growing.  (cytosol)

Genes: WP_081996264.1, WP_039097302.1